L-leucine degradation in Aspergillus pseudotamarii

Class: Amino-acid degradation. Proteins placed by automatic annotation (unreviewed entries).

Sub-pathway: (S)-3-hydroxy-3-methylglutaryl-CoA from 3-isovaleryl-CoA
Step 2 of 3: methylcrotonoyl-CoA carboxylase (EC 6.4.1.4). Genes: BDV38DRAFT_293641 (A0A5N6STE4)
  3-methylbut-2-enoyl-CoA + hydrogencarbonate + ATP = 3-methyl-(2E)-glutaconyl-CoA + ADP + phosphate + H(+) [RHEA:13589]

Not placed at a step:
Member: propionyl-CoA carboxylase (EC 6.4.1.3). Genes: BDV38DRAFT_297300 (A0A5N6SBN3)
  propanoyl-CoA + hydrogencarbonate + ATP = (S)-methylmalonyl-CoA + ADP + phosphate + H(+) [RHEA:23720]
  butanoyl-CoA + hydrogencarbonate + ATP = (2S)-ethylmalonyl-CoA + ADP + phosphate + H(+) [RHEA:59520]
